Organism: Leucobacter luti. Proteins placed by automatic annotation (unreviewed entries).

Member: ribonucleoside-diphosphate reductase (EC 1.17.4.1). Genes: EV139_0918 (A0A4Q7U067), EV139_0917 (A0A4Q7U286), EDF62_2674 (A0A4R6RT66), EDF62_1509 (A0A4R6RZF2), EDF62_1510 (A0A4R6S107), EDF62_1418 (A0A4R6S1J8), EDF62_1419 (A0A4R6S1P3), EDF62_2673 (A0A4V3CXG6)
  a 2'-deoxyribonucleoside 5'-diphosphate + [thioredoxin]-disulfide + H2O = a ribonucleoside 5'-diphosphate + [thioredoxin]-dithiol [RHEA:23252]

Pathway: DNA replication (genetic information processing) in Leucobacter luti.
